One subsystem of EMBL GEMs Selenomonas artemidis DSM 19719, a genome-scale metabolic model of Selenomonas artemidis DSM 19719: 94 reactions and 40 genes.
The model file names no subsystems; reactions are grouped by the subsystem or pathway that their identifiers have in BiGG, VMH, KEGG or MetaCyc, so a group may be only a fragment of its pathway.

1. 1,2 diacylglycerol transport via flipping (periplasm to cytoplasm, n-C16:1)
   1,2-Diacyl-sn-glycerol (dihexadec-9-enoyl, n-C16:1) [periplasm] => 1,2-Diacyl-sn-glycerol (dihexadec-9-enoyl, n-C16:1) [cytosol]

2. 1,2 diacylglycerol transport via flipping (periplasm to cytoplasm, n-C18:1)
   1,2-Diacyl-sn-glycerol (dioctadec-11-enoyl, n-C18:1) [periplasm] => 1,2-Diacyl-sn-glycerol (dioctadec-11-enoyl, n-C18:1) [cytosol]

3. 2-Acyl-sn-glycero-3-phosphatidate (n-C12:0) transporter via facilitated diffusion (periplasm)
   2-dodecanoyl-sn-glycerol 3-phosphate [periplasm] => 2-dodecanoyl-sn-glycerol 3-phosphate [cytosol]

4. 2-Acyl-sn-glycero-3-phosphatidate (n-C14:0) transporter via facilitated diffusion (periplasm)
   2-tetradecanoyl-sn-glycerol 3-phosphate [periplasm] => 2-tetradecanoyl-sn-glycerol 3-phosphate [cytosol]

5. 2-Acyl-sn-glycero-3-phosphatidate (n-C16:0) transporter via facilitated diffusion (periplasm)
   2-hexadecanoyl-sn-glycerol 3-phosphate [periplasm] => 2-hexadecanoyl-sn-glycerol 3-phosphate [cytosol]

6. 2-Acyl-sn-glycero-3-phosphatidate (n-C16:1) transporter via facilitated diffusion (periplasm)
   2-hexadec-9-enoyl-sn-glycerol 3-phosphate [periplasm] => 2-hexadec-9-enoyl-sn-glycerol 3-phosphate [cytosol]

7. 2-Acyl-sn-glycero-3-phosphatidate (n-C18:0) transporter via facilitated diffusion (periplasm)
   2-octadecanoyl-sn-glycerol 3-phosphate [periplasm] => 2-octadecanoyl-sn-glycerol 3-phosphate [cytosol]

8. 2-Acyl-sn-glycero-3-phosphoethanolamine (n-C14:1) transporter via facilitated diffusion (periplasm)
   2-Acyl-sn-glycero-3-phosphoethanolamine (n-C14:1) [periplasm] => 2-Acyl-sn-glycero-3-phosphoethanolamine (n-C14:1) [cytosol]

9. 2-Acyl-sn-glycero-3-phosphoglycerol (n-C12:0) transporter via facilitated diffusion (periplasm)
   2-Acyl-sn-glycero-3-phosphoglycerol (n-C12:0) [periplasm] => 2-Acyl-sn-glycero-3-phosphoglycerol (n-C12:0) [cytosol]

10. 2-Acyl-sn-glycero-3-phosphoglycerol (n-C14:0) transporter via facilitated diffusion (periplasm)
   2-Acyl-sn-glycero-3-phosphoglycerol (n-C14:0) [periplasm] => 2-Acyl-sn-glycero-3-phosphoglycerol (n-C14:0) [cytosol]

11. 2-Acyl-sn-glycero-3-phosphoglycerol (n-C14:1) transporter via facilitated diffusion (periplasm)
   2-Acyl-sn-glycero-3-phosphoglycerol (n-C14:1) [periplasm] => 2-Acyl-sn-glycero-3-phosphoglycerol (n-C14:1) [cytosol]

12. 2-Acyl-sn-glycero-3-phosphoglycerol (n-C16:0) transporter via facilitated diffusion (periplasm)
   2-Acyl-sn-glycero-3-phosphoglycerol (n-C16:0) [periplasm] => 2-Acyl-sn-glycero-3-phosphoglycerol (n-C16:0) [cytosol]

13. 2-Acyl-sn-glycero-3-phosphoglycerol (n-C18:0) transporter via facilitated diffusion (periplasm)
   2-Acyl-sn-glycero-3-phosphoglycerol (n-C18:0) [periplasm] => 2-Acyl-sn-glycero-3-phosphoglycerol (n-C18:0) [cytosol]

14. 2DHGLCNkt tpp
   H+ [periplasm] + 2-Dehydro-D-gluconate [periplasm] => H+ [cytosol] + 2-Dehydro-D-gluconate [cytosol]
   Genes: WP_009349582.1

15. D Glycerate 2 phosphate phosphate antiporter periplasm
   Phosphate [cytosol] + D-Glycerate 2-phosphate [periplasm] => D-Glycerate 2-phosphate [cytosol] + Phosphate [periplasm]
   Genes: WP_009349642.1

16. 3 Phospho D glycerate phosphate antiporter periplasm
   Phosphate [cytosol] + 3-Phospho-D-glycerate [periplasm] => 3-Phospho-D-glycerate [cytosol] + Phosphate [periplasm]
   Genes: WP_009349642.1

17. 4 hydroxyphenylacetate transport in via proton symport periplasm
   H+ [periplasm] + 4-Hydroxyphenylacetate [periplasm] => H+ [cytosol] + 4-Hydroxyphenylacetate [cytosol]
   Genes: WP_009349582.1 or WP_037349241.1

18. Adenine transport via proton symport (reversible) (periplasm)
   Adenine [periplasm] + H+ [periplasm] <=> Adenine [cytosol] + H+ [cytosol]
   Genes: WP_026761468.1

19. D-alanyl-D-alanine (DalaDala) transport via ABC system (periplasm)
   ATP [cytosol] + H2O [cytosol] + D-Alanyl-D-alanine [periplasm] => ADP [cytosol] + D-Alanyl-D-alanine [cytosol] + H+ [cytosol] + Phosphate [cytosol]
   Genes: WP_009349352.1 and WP_026761463.1 and WP_026762257.1 and WP_026762763.1 and WP_026762764.1

20. Arsenite transporter via sodium antiport (periplasm)
   Arsenite [cytosol] + Sodium [periplasm] => Sodium [cytosol] + Arsenite [periplasm]

21. Arsenate reversible transport via symport (periplasm)
   H+ [periplasm] + Arsenate [periplasm] <=> Arsenate [cytosol] + H+ [cytosol]
   Genes: WP_009348764.1

22. L-asparate transport via proton symport (3 H) (periplasm)
   L-Aspartate [periplasm] + 3 H+ [periplasm] => L-Aspartate [cytosol] + 3 H+ [cytosol]
   Genes: WP_026762149.1

23. Benzoate transport in via proton symport (periplasm)
   H+ [periplasm] + Benzoate [periplasm] => H+ [cytosol] + Benzoate [cytosol]
   Genes: WP_026762154.1

24. CO2 transporter via diffusion (periplasm)
   CO2 [periplasm] <=> CO2 [cytosol]
   Genes: none (spontaneous)

25. Copper transport via ABC system (periplasm), EC 3.6.3.4
   ATP [cytosol] + H2O [cytosol] + Cu2+ [periplasm] => ADP [cytosol] + Cu2+ [cytosol] + H+ [cytosol] + Phosphate [cytosol]
   Genes: WP_026761677.1

26. L-cysteine uptake via ABC system (periplasm), EC 3.6.3.21
   ATP [cytosol] + H2O [cytosol] + L-Cysteine [periplasm] => ADP [cytosol] + L-Cysteine [cytosol] + H+ [cytosol] + Phosphate [cytosol]
   Genes: WP_009438769.1 and WP_026761517.1 and WP_026761956.1

27. D-arabinose transport via proton antiport (periplasm)
   H+ [periplasm] + D Arabinose [cytosol] => H+ [cytosol] + D Arabinose [periplasm]
   Genes: WP_026762805.1

28. Iron (II) transport via ABC system (GTP) (periplasm)
   GTP [cytosol] + H2O [cytosol] + Fe2+ [periplasm] => Fe2+ [cytosol] + GDP [cytosol] + H+ [cytosol] + Phosphate [cytosol]
   Genes: WP_037349486.1

29. Iron (III) transport via ABC system (GTP) (periplasm)
   GTP [cytosol] + H2O [cytosol] + Fe3+ [periplasm] => Fe3+ [cytosol] + GDP [cytosol] + H+ [cytosol] + Phosphate [cytosol]
   Genes: WP_037349486.1

30. Enterochelin transport2 via ABC system periplasm
   ATP [cytosol] + Enterochelin [cytosol] + H2O [cytosol] => ADP [cytosol] + H+ [cytosol] + Phosphate [cytosol] + Enterochelin [periplasm]
   Genes: WP_009350736.1

31. Fumarate transport via proton symport (3 H) (periplasm)
   Fumarate [periplasm] + 3 H+ [periplasm] => Fumarate [cytosol] + 3 H+ [cytosol]
   Genes: WP_026762149.1 or WP_026762407.1

32. Succinate:fumarate antiporter (periplasm)
   Succinate [cytosol] + Fumarate [periplasm] <=> Fumarate [cytosol] + Succinate [periplasm]
   Genes: WP_026762149.1 or WP_026762407.1

33. Succintate transport via proton symport (3 H) (periplasm)
   3 H+ [periplasm] + Succinate [periplasm] => 3 H+ [cytosol] + Succinate [cytosol]
   Genes: WP_026762149.1

34. D-gluconate transport via proton symport, reversible (periplasm)
   D-Gluconate [periplasm] + H+ [periplasm] <=> D-Gluconate [cytosol] + H+ [cytosol]
   Genes: WP_026762783.1

35. Glycerol transport via channel (periplasm)
   Glycerol [cytosol] <=> Glycerol [periplasm]
   Genes: none (spontaneous)

36. Reduced glutathione via ABC system (periplasm)
   ATP [cytosol] + H2O [cytosol] + Reduced glutathione [periplasm] => ADP [cytosol] + Reduced glutathione [cytosol] + H+ [cytosol] + Phosphate [cytosol]
   Genes: WP_009349352.1 and WP_026761605.1 and WP_026762478.1 and WP_026762764.1

37. H2O transport via diffusion (periplasm)
   H2O [periplasm] <=> H2O [cytosol]
   Genes: none (spontaneous)

38. H2s transport (periplasm)
   Hydrogen sulfide [cytosol] => Hydrogen sulfide [periplasm]
   Genes: none (spontaneous)

39. Hydrogen transport diffusion (periplasm)
   H2 [periplasm] <=> H2 [cytosol]
   Genes: none (spontaneous)

40. L-histidine reversible transport via proton symport (periplasm)
   H+ [periplasm] + L-Histidine [periplasm] <=> H+ [cytosol] + L-Histidine [cytosol]
   Genes: WP_026762712.1

41. KDO(2)-lipid IV A transport via ABC system (periplasm)
   ATP [cytosol] + H2O [cytosol] + KDO(2)-lipid IV(A) [cytosol] => ADP [cytosol] + H+ [cytosol] + Phosphate [cytosol] + KDO(2)-lipid IV(A) [periplasm]
   Genes: WP_009350736.1 or WP_026761641.1

42. L-alanyl-L-glutamate transport in via proton symport (periplasm)
   L-alanine-L-glutamate [periplasm] + H+ [periplasm] => L-alanine-L-glutamate [cytosol] + H+ [cytosol]

43. Malate transport via proton symport (3 H) (periplasm)
   3 H+ [periplasm] + L-Malate [periplasm] => 3 H+ [cytosol] + L-Malate [cytosol]
   Genes: WP_026762149.1

44. Melibiose transport in via antiport (periplasm)
   Melibiose [cytosol] + H+ [periplasm] => H+ [cytosol] + Melibiose [periplasm]

45. Methanol reversible transport via diffusion (periplasm)
   Methanol [periplasm] <=> Methanol [cytosol]
   Genes: none (spontaneous)

46. Nitrogen exchange, diffusion (periplasm)
   Nitrogen [periplasm] <=> Nitrogen [cytosol]

47. Oxalate:Formate antiporter (periplasm)
   Formate [cytosol] + Oxalate [periplasm] <=> Oxalate [cytosol] + Formate [periplasm]

48. Phosphatidate transport via ABC system (n-C16:1, periplasm)
   ATP [cytosol] + H2O [cytosol] + 1,2-dihexadec-9-enoyl-sn-glycerol 3-phosphate [cytosol] => ADP [cytosol] + H+ [cytosol] + Phosphate [cytosol] + 1,2-dihexadec-9-enoyl-sn-glycerol 3-phosphate [periplasm]
   Genes: WP_009350736.1 or WP_026761641.1

49. Phosphatidate transport via ABC system (n-C18:1, periplasm)
   ATP [cytosol] + H2O [cytosol] + 1,2-dioctadec-11-enoyl-sn-glycerol 3-phosphate [cytosol] => ADP [cytosol] + H+ [cytosol] + Phosphate [cytosol] + 1,2-dioctadec-11-enoyl-sn-glycerol 3-phosphate [periplasm]
   Genes: WP_009350736.1 or WP_026761641.1

50. Phenylacetic acid transport via sodium symport MSF
   Sodium [periplasm] + Phenylacetic acid [periplasm] <=> Sodium [cytosol] + Phenylacetic acid [cytosol]

51. Phosphatidylethanolamine transport via ABC system (n-C12:0, periplasm)
   ATP [cytosol] + H2O [cytosol] + Phosphatidylethanolamine (didodecanoyl, n-C12:0) [cytosol] => ADP [cytosol] + H+ [cytosol] + Phosphate [cytosol] + Phosphatidylethanolamine (didodecanoyl, n-C12:0) [periplasm]
   Genes: WP_009350736.1 or WP_026761641.1

52. Phosphatidylethanolamine transport via ABC system (n-C14:0, periplasm)
   ATP [cytosol] + H2O [cytosol] + Phosphatidylethanolamine (ditetradecanoyl, n-C14:0) [cytosol] => ADP [cytosol] + H+ [cytosol] + Phosphate [cytosol] + Phosphatidylethanolamine (ditetradecanoyl, n-C14:0) [periplasm]
   Genes: WP_009350736.1 or WP_026761641.1

53. Phosphatidylethanolamine transport via ABC system (n-C14:1, periplasm)
   ATP [cytosol] + H2O [cytosol] + Phosphatidylethanolamine (ditetradec-7-enoyl, n-C14:1) [cytosol] => ADP [cytosol] + H+ [cytosol] + Phosphate [cytosol] + Phosphatidylethanolamine (ditetradec-7-enoyl, n-C14:1) [periplasm]
   Genes: WP_009350736.1 or WP_026761641.1

54. Phosphatidylethanolamine transport via ABC system (n-C16:0, periplasm)
   ATP [cytosol] + H2O [cytosol] + Phosphatidylethanolamine (dihexadecanoyl, n-C16:0) [cytosol] => ADP [cytosol] + H+ [cytosol] + Phosphate [cytosol] + Phosphatidylethanolamine (dihexadecanoyl, n-C16:0) [periplasm]
   Genes: WP_009350736.1 or WP_026761641.1

55. Phosphatidylethanolamine transport via ABC system (n-C16:1, periplasm)
   ATP [cytosol] + H2O [cytosol] + Phosphatidylethanolamine (dihexadec-9enoyl, n-C16:1) [cytosol] => ADP [cytosol] + H+ [cytosol] + Phosphate [cytosol] + Phosphatidylethanolamine (dihexadec-9enoyl, n-C16:1) [periplasm]
   Genes: WP_009350736.1 or WP_026761641.1

56. Phosphatidylethanolamine transport via ABC system (n-C18:0, periplasm)
   ATP [cytosol] + H2O [cytosol] + Phosphatidylethanolamine (dioctadecanoyl, n-C18:0) [cytosol] => ADP [cytosol] + H+ [cytosol] + Phosphate [cytosol] + Phosphatidylethanolamine (dioctadecanoyl, n-C18:0) [periplasm]
   Genes: WP_009350736.1 or WP_026761641.1

57. Phosphatidylethanolamine transport via ABC system (n-C18:1, periplasm)
   ATP [cytosol] + H2O [cytosol] + Phosphatidylethanolamine (dioctadec-11-enoyl, n-C18:1) [cytosol] => ADP [cytosol] + H+ [cytosol] + Phosphate [cytosol] + Phosphatidylethanolamine (dioctadec-11-enoyl, n-C18:1) [periplasm]
   Genes: WP_009350736.1 or WP_026761641.1

58. Phosphoenolpyruvate phosphate antiporter periplasm
   Phosphate [cytosol] + Phosphoenolpyruvate [periplasm] => Phosphoenolpyruvate [cytosol] + Phosphate [periplasm]
   Genes: WP_009349642.1

59. Sucrose transport via PEP:Pyr  (periplasm)
   Phosphoenolpyruvate [cytosol] + Sucrose [periplasm] => Pyruvate [cytosol] + Sucrose 6-phosphate [cytosol]
   Genes: WP_026761673.1

60. Trehalose transport via PEP:Pyr PTS (periplasm), EC 2.7.1.69
   Phosphoenolpyruvate [cytosol] + Trehalose [periplasm] => Pyruvate [cytosol] + Alpha,alpha'-Trehalose 6-phosphate [cytosol]
   Genes: WP_026762091.1

61. Phosphatidylglycerol transport via ABC system (n-C12:0, periplasm)
   ATP [cytosol] + H2O [cytosol] + Phosphatidylglycerol (didodecanoyl, n-C12:0) [cytosol] => ADP [cytosol] + H+ [cytosol] + Phosphate [cytosol] + Phosphatidylglycerol (didodecanoyl, n-C12:0) [periplasm]
   Genes: WP_009350736.1 or WP_026761641.1

62. Phosphatidylglycerol transport via ABC system (n-C14:0, periplasm)
   ATP [cytosol] + H2O [cytosol] + Phosphatidylglycerol (ditetradecanoyl, n-C14:0) [cytosol] => ADP [cytosol] + H+ [cytosol] + Phosphate [cytosol] + Phosphatidylglycerol (ditetradecanoyl, n-C14:0) [periplasm]
   Genes: WP_009350736.1 or WP_026761641.1

63. Phosphatidylglycerol transport via ABC system (n-C14:1, periplasm)
   ATP [cytosol] + H2O [cytosol] + Phosphatidylglycerol (ditetradec-7-enoyl, n-C14:1) [cytosol] => ADP [cytosol] + H+ [cytosol] + Phosphate [cytosol] + Phosphatidylglycerol (ditetradec-7-enoyl, n-C14:1) [periplasm]
   Genes: WP_009350736.1 or WP_026761641.1

64. Phosphatidylglycerol transport via ABC system (n-C16:0, periplasm)
   ATP [cytosol] + H2O [cytosol] + Phosphatidylglycerol (dihexadecanoyl, n-C16:0) [cytosol] => ADP [cytosol] + H+ [cytosol] + Phosphate [cytosol] + Phosphatidylglycerol (dihexadecanoyl, n-C16:0) [periplasm]
   Genes: WP_009350736.1 or WP_026761641.1

65. Phosphatidylglycerol transport via ABC system (n-C16:1, periplasm)
   ATP [cytosol] + H2O [cytosol] + Phosphatidylglycerol (dihexadec-9-enoyl, n-C16:1) [cytosol] => ADP [cytosol] + H+ [cytosol] + Phosphate [cytosol] + Phosphatidylglycerol (dihexadec-9-enoyl, n-C16:1) [periplasm]
   Genes: WP_009350736.1 or WP_026761641.1

66. Phosphatidylglycerol transport via ABC system (n-C18:0, periplasm)
   ATP [cytosol] + H2O [cytosol] + Phosphatidylglycerol (dioctadecanoyl, n-C18:0) [cytosol] => ADP [cytosol] + H+ [cytosol] + Phosphate [cytosol] + Phosphatidylglycerol (dioctadecanoyl, n-C18:0) [periplasm]
   Genes: WP_009350736.1 or WP_026761641.1

67. Phosphatidylglycerol transport via ABC system (n-C18:1, periplasm)
   ATP [cytosol] + H2O [cytosol] + Phosphatidylglycerol (dioctadec-11-enoyl, n-C18:1) [cytosol] => ADP [cytosol] + H+ [cytosol] + Phosphate [cytosol] + Phosphatidylglycerol (dioctadec-11-enoyl, n-C18:1) [periplasm]
   Genes: WP_009350736.1 or WP_026761641.1

68. Phosphatidylglycerophosphate transport via ABC system (n-C12:0, periplasm)
   ATP [cytosol] + H2O [cytosol] + Phosphatidylglycerophosphate (didodecanoyl, n-C12:0) [cytosol] => ADP [cytosol] + H+ [cytosol] + Phosphate [cytosol] + Phosphatidylglycerophosphate (didodecanoyl, n-C12:0) [periplasm]
   Genes: WP_009350736.1 or WP_026761641.1

69. Phosphatidylglycerophosphate transport via ABC system (n-C14:0, periplasm)
   ATP [cytosol] + H2O [cytosol] + Phosphatidylglycerophosphate (ditetradecanoyl, n-C14:0) [cytosol] => ADP [cytosol] + H+ [cytosol] + Phosphate [cytosol] + Phosphatidylglycerophosphate (ditetradecanoyl, n-C14:0) [periplasm]
   Genes: WP_009350736.1 or WP_026761641.1

70. Phosphatidylglycerophosphate transport via ABC system (n-C14:1, periplasm)
   ATP [cytosol] + H2O [cytosol] + Phosphatidylglycerophosphate (ditetradec-7-enoyl, n-C14:1) [cytosol] => ADP [cytosol] + H+ [cytosol] + Phosphate [cytosol] + Phosphatidylglycerophosphate (ditetradec-7-enoyl, n-C14:1) [periplasm]
   Genes: WP_009350736.1 or WP_026761641.1

71. Phosphatidylglycerophosphate transport via ABC system (n-C16:0, periplasm)
   ATP [cytosol] + H2O [cytosol] + Phosphatidylglycerophosphate (dihexadecanoyl, n-C16:0) [cytosol] => ADP [cytosol] + H+ [cytosol] + Phosphate [cytosol] + Phosphatidylglycerophosphate (dihexadecanoyl, n-C16:0) [periplasm]
   Genes: WP_009350736.1 or WP_026761641.1

72. Phosphatidylglycerophosphate transport via ABC system (n-C16:1, periplasm)
   ATP [cytosol] + H2O [cytosol] + Phosphatidylglycerophosphate (dihexadec-9-enoyl, n-C16:1) [cytosol] => ADP [cytosol] + H+ [cytosol] + Phosphate [cytosol] + Phosphatidylglycerophosphate (dihexadec-9-enoyl, n-C16:1) [periplasm]
   Genes: WP_009350736.1 or WP_026761641.1

73. Phosphatidylglycerophosphate transport via ABC system (n-C18:0, periplasm)
   ATP [cytosol] + H2O [cytosol] + Phosphatidylglycerophosphate (dioctadecanoyl, n-C18:0) [cytosol] => ADP [cytosol] + H+ [cytosol] + Phosphate [cytosol] + Phosphatidylglycerophosphate (dioctadecanoyl, n-C18:0) [periplasm]
   Genes: WP_009350736.1 or WP_026761641.1

74. Phosphatidylglycerophosphate transport via ABC system (n-C18:1, periplasm)
   ATP [cytosol] + H2O [cytosol] + Phosphatidylglycerophosphate (dioctadec-11-enoyl, n-C18:1) [cytosol] => ADP [cytosol] + H+ [cytosol] + Phosphate [cytosol] + Phosphatidylglycerophosphate (dioctadec-11-enoyl, n-C18:1) [periplasm]
   Genes: WP_009350736.1 or WP_026761641.1

75. Protoheme transport via ABC system (periplasm), EC 3.6.3.41
   ATP [cytosol] + H2O [cytosol] + Protoheme [cytosol] => ADP [cytosol] + H+ [cytosol] + Phosphate [cytosol] + Protoheme [periplasm]
   Genes: WP_009348629.1 and WP_026761870.1 and WP_026761871.1

76. L-phenylalanine reversible transport via proton symport (periplasm)
   H+ [periplasm] + L-Phenylalanine [periplasm] <=> H+ [cytosol] + L-Phenylalanine [cytosol]
   Genes: WP_026761691.1 or WP_026762712.1

77. Pantothenate sodium symporter (periplasm)
   Sodium [periplasm] + (R)-Pantothenate [periplasm] => Sodium [cytosol] + (R)-Pantothenate [cytosol]
   Genes: WP_009657584.1

78. Na+/Propionate symporter (periplasm)
   Sodium [periplasm] + Propionate (n-C3:0) [periplasm] => Sodium [cytosol] + Propionate (n-C3:0) [cytosol]
   Genes: WP_026761510.1

79. Na+/Proline-L symporter (periplasm)
   Sodium [periplasm] + L-Proline [periplasm] => Sodium [cytosol] + L-Proline [cytosol]
   Genes: WP_026761510.1

80. Putrescine transport via ABC system (periplasm), EC 3.6.3.31
   ATP [cytosol] + H2O [cytosol] + Putrescine [periplasm] => ADP [cytosol] + H+ [cytosol] + Phosphate [cytosol] + Putrescine [cytosol]
   Genes: WP_026762165.1

81. D-ribose transport via ABC system (periplasm), EC 3.6.3.17
   ATP [cytosol] + H2O [cytosol] + D-Ribose [periplasm] => ADP [cytosol] + H+ [cytosol] + Phosphate [cytosol] + D-Ribose [cytosol]
   Genes: WP_037349796.1

82. Salmochelin S4 transport via ABC system periplasm
   ATP [cytosol] + H2O [cytosol] + Salmochelin-S4 [cytosol] => ADP [cytosol] + H+ [cytosol] + Phosphate [cytosol] + Salmochelin-S4 [periplasm]
   Genes: WP_009350736.1

83. L-serine reversible transport via proton symport (periplasm)
   H+ [periplasm] + L-Serine [periplasm] <=> H+ [cytosol] + L-Serine [cytosol]

84. L-serine via sodium symport (periplasm)
   Sodium [periplasm] + L-Serine [periplasm] => Sodium [cytosol] + L-Serine [cytosol]
   Genes: WP_051217768.1

85. D Tartrate facilitated transport periplasm
   D-tartrate [periplasm] <=> D-tartrate [cytosol]

86. D-tartrate transport via proton symport (3 H) (periplasm)
   3 H+ [periplasm] + D-tartrate [periplasm] => 3 H+ [cytosol] + D-tartrate [cytosol]
   Genes: WP_026762149.1

87. Taurine transport via ABC system (periplasm), EC 3.6.3.36
   ATP [cytosol] + H2O [cytosol] + Taurine [periplasm] => ADP [cytosol] + H+ [cytosol] + Phosphate [cytosol] + Taurine [cytosol]

88. L-threonine  via sodium symport (periplasm)
   Sodium [periplasm] + L-Threonine [periplasm] => Sodium [cytosol] + L-Threonine [cytosol]
   Genes: WP_051217768.1

89. L-tryptophan reversible transport via proton symport (periplasm)
   H+ [periplasm] + L-Tryptophan [periplasm] <=> H+ [cytosol] + L-Tryptophan [cytosol]
   Genes: WP_026762712.1

90. L-tyrosine reversible transport via proton symport (periplasm)
   H+ [periplasm] + L-Tyrosine [periplasm] <=> H+ [cytosol] + L-Tyrosine [cytosol]
   Genes: WP_026761691.1 or WP_026762712.1

91. Uracil transport in via proton symport (periplasm)
   H+ [periplasm] + Uracil [periplasm] => H+ [cytosol] + Uracil [cytosol]
   Genes: WP_026762294.1

92. L-xylulose transport in via proton symport (periplasm)
   H+ [periplasm] + L-Xylulose [periplasm] => H+ [cytosol] + L-Xylulose [cytosol]

93. Indole transport via proton symport, irreversible (periplasm)
   H+ [cytosol] + Indole [cytosol] => H+ [periplasm] + Indole [periplasm]
   Genes: WP_026761890.1 or (WP_026761889.1 and WP_026761890.1) or (WP_026761670.1 and WP_026761889.1 and WP_026761890.1)

94. Indole transport via proton symport, reversible (periplasm)
   H+ [periplasm] + Indole [periplasm] <=> H+ [cytosol] + Indole [cytosol]

Subsystem: Transport, Inner Membrane